Coenzyme A biosynthesis in Halorubrum distributum JCM 9100

Class: Cofactor biosynthesis. Proteins placed by automatic annotation (unreviewed entries).

Sub-pathway: CoA from (R)-pantothenate
Step 3 of 5: phosphopantothenoylcysteine decarboxylase (EC 4.1.1.36); phosphopantothenate--cysteine ligase (CTP) (EC 6.3.2.5). Genes: coaBC (C465_10696, M0EKP5)
  N-[(R)-4-phosphopantothenoyl]-L-cysteine + H(+) = (R)-4'-phosphopantetheine + CO2 [RHEA:16793]
  (R)-4'-phosphopantothenate + L-cysteine + CTP = N-[(R)-4-phosphopantothenoyl]-L-cysteine + CMP + diphosphate + H(+) [RHEA:19397]
Step 4 of 5: pantetheine-phosphate adenylyltransferase (EC 2.7.7.3). Genes: coaD (C465_04711, M0ET18)
  (R)-4'-phosphopantetheine + ATP + H(+) = 3'-dephospho-CoA + diphosphate [RHEA:19801]

Not placed at a step:
Member: 3-methyl-2-oxobutanoate hydroxymethyltransferase (EC 2.1.2.11). Genes: panB (C465_08638, M0EQJ3)
  (6R)-5,10-methylene-5,6,7,8-tetrahydrofolate + 3-methyl-2-oxobutanoate + H2O = 2-dehydropantoate + (6S)-5,6,7,8-tetrahydrofolate [RHEA:11824]
Member: 2-dehydropantoate 2-reductase (EC 1.1.1.169). Genes: C465_10359 (M0ELH1)
  (R)-pantoate + NADP(+) = 2-dehydropantoate + NADPH + H(+) [RHEA:16233]
  (R)-pantoate + NAD(+) = 2-dehydropantoate + NADH + H(+) [RHEA:61292]
Member: aspartate 1-decarboxylase (EC 4.1.1.11). Genes: mfnA (C465_05796, M0ERX4)
  L-aspartate + H(+) = beta-alanine + CO2 [RHEA:19497]
Member: 4-phosphopantoate--beta-alanine ligase (EC 6.3.2.36). Genes: C465_10716 (M0EL94)
  (R)-4-phosphopantoate + beta-alanine + ATP = (R)-4'-phosphopantothenate + AMP + diphosphate + H(+) [RHEA:27930]
Member: pantoate kinase (EC 2.7.1.169). Genes: C465_00022 (M0F2I6)
  (R)-pantoate + ATP = (R)-4-phosphopantoate + ADP + H(+) [RHEA:28246]
Member: GTP-dependent dephospho-CoA kinase (EC 2.7.1.237). Genes: C465_08211 (M0ET08)
  3'-dephospho-CoA + GTP = GDP + CoA + H(+) [RHEA:61156]
